Organism: Tuber aestivum. Proteins placed by automatic annotation (unreviewed entries).

Sub-pathway: AMP from adenine
Step 1 of 1: adenine phosphoribosyltransferase (EC 2.4.2.7). Genes: GSTUAT00002256001 (A0A292Q3T4)
  AMP + diphosphate = 5-phospho-alpha-D-ribose 1-diphosphate + adenine [RHEA:16609]

Sub-pathway: AMP from adenosine
Step 1 of 1: adenosine kinase (EC 2.7.1.20). Genes: GSTUAT00004443001 (A0A292PXI5)
  adenosine + ATP = AMP + ADP + H(+) [RHEA:20824]

Pathway: AMP biosynthesis via salvage pathway (purine metabolism) in Tuber aestivum.
